# Lipid metabolism > glycerolipid biosynthesis > phosphatidylethanolamine > mitochondrial phosphatidylserine decarboxylation pathway > membrane juxtaposition-dependent route > MICOS complex > component Mic60

Organism: Utricularia gibba
Source: MapMan bin assignment (PLAZA 5.0)

Genes assigned to this bin (1):
- unitig_0.g2479

Identifier: 5.2.4.3.2.1.1
Parent bin: Lipid metabolism > glycerolipid biosynthesis > phosphatidylethanolamine > mitochondrial phosphatidylserine decarboxylation pathway > membrane juxtaposition-dependent route > MICOS complex
